Gut microbiome atlas model msp_1219, a genome-scale metabolic model of Veillonella rogosae (metagenomic species pangenome msp_1219): subsystems with one or two reactions
The model file names no subsystems; reactions are grouped by the subsystem or pathway that their identifiers have in BiGG, VMH, KEGG or MetaCyc, so a group may be only a fragment of its pathway.

pyruvate fermentation to acetate and lactate I
- NAD + CoA + Pyruvate => NADH + CO2 + Acetyl-CoA in the cytosol. pyruvate:NAD+ 2-oxidoreductase (CoA-acetylating) (EC 1.2.4.1, 1.8.1.4, 2.3.1.12, 1.2.1.51), no gene assigned.

Taurine and hypotaurine metabolism
- Phosphate + Acetyl-CoA + H+ <=> CoA + Acetylphosphate in the cytosol. Acetyl-CoA:orthophosphate acetyltransferase (EC 2.3.1.8), no gene assigned.
- ADP + Acetylphosphate => ATP + Acetate + H+ in the cytosol. ATP:acetate phosphotransferase (EC 2.7.2.1, 2.7.2.15), no gene assigned.

superoxide radicals degradation
- 2 O2- => O2 + H2O2 in the cytosol. Superoxide:superoxide oxidoreductase (EC 1.15.1.1), no gene assigned.

Pentose and glucuronate interconversions
- H2O + 2 NAD + UDP-glucose => 2 NADH + 3 H+ + UDPglucuronate in the cytosol. UDPglucose:NAD+ oxidoreductase (EC 1.1.1.22), no gene assigned.
- H2O + Digalacturonate => 2 D-Galacturonate in the cytosol. rxn05122 (EC 3.2.1.67), no gene assigned.

Synthesis and degradation of ketone bodies
- HMG-CoA <=> Acetyl-CoA + Acetoacetate in the cytosol. (S)-3-Hydroxy-3-methylglutaryl-CoA acetoacetate-lyase (EC 4.1.3.4), no gene assigned.
- Succinyl-CoA + Acetoacetate <=> Succinate + Acetoacetyl-CoA in the cytosol. Succinyl-CoA:3-oxo-acid CoA-transferase (EC 2.8.3.5), no gene assigned.

superpathway of chorismate metabolism
- H2O + GTP => Formate + H+ + 7,8-Dihydroneopterin 3'-triphosphate in the cytosol. GTP 7,8-8,9-dihydrolase (EC 3.5.4.16), no gene assigned.

S-methyl-5-thio-alpha-D-ribose 1-phosphate degradation II
- MTTL + O-Acetyl-L-homoserine => Acetate + L-Methionine + H+ in the cytosol. O-Acetyl-L-homoserine acetate-lyase (adding methanethiol) (EC 2.5.1.49, 4.2.99.10), no gene assigned.

sorbitol biosynthesis II
- D-Glucose + D-Fructose => Gluconolactone + Sorbitol in the cytosol. D-Glucose:D-fructose oxidoreductase (EC 1.1.99.28), no gene assigned.

Fatty acid elongation
- CoA + 3-Oxohexanoyl-CoA => Acetyl-CoA + Butyryl-CoA in the cytosol. Acetyl-CoA:acetyl-CoA C-acetyltransferase (EC 2.3.1.9, 2.3.1.16), no gene assigned.

superpathway of (Kdo)2-lipid A biosynthesis
- D-Arabinose5-phosphate <=> D-Ribulose5-phosphate in the cytosol. D-Arabinose-5-phosphate ketol-isomerase (EC 5.3.1.13), no gene assigned.

succinoglycan biosynthesis
- UDP-galactose + Undecaprenylphosphate <=> UMP + alpha-D-Galactosyl-diphosphoundecaprenol in the cytosol. UDP galactose:undecaprenyl-phosphate galactose phosphotransferase (EC 2.7.8.6), no gene assigned.

sedoheptulose bisphosphate bypass
- ATP + Sedoheptulose7-phosphate => ADP + Sedoheptulose 1,7-bisphosphate in the cytosol. ATP:Sedoheptulose 7-phosphate 1-phosphotransferase (EC 2.7.1.11), no gene assigned.

L-lysine biosynthesis I
- Pyruvate + L-Aspartate4-semialdehyde => 2 H2O + H+ + Dihydrodipicolinate in the cytosol. L-Aspartate-4-semialdehyde hydro-lyase (adding pyruvate and (EC 4.2.1.52), no gene assigned.

C5-Branched dibasic acid metabolism
- ATP + CoA + Itaconate <=> ADP + Phosphate + Itaconyl-CoA in the cytosol. Itaconate:CoA ligase (ADP-forming) (EC 6.2.1.5), no gene assigned.

beta-Alanine metabolism
- ATP + beta-Alanine + Pantoate => PPi + AMP + PAN in the cytosol. (R)-Pantoate:beta-alanine ligase (AMP-forming) (EC 6.3.2.1), no gene assigned.

phenylmercury acetate degradation
- NADP + Hg => NADPH + H+ + Hg2+ in the cytosol. Hg:NADP+ oxidoreductase (EC 1.16.1.1), no gene assigned.

Benzoate degradation
- H+ + Glutaconyl-1-CoA => CO2 + Crotonyl-CoA in the cytosol. Glutaconyl-1-CoA carboxy-lyase (EC 4.1.1.70), no gene assigned.
- H+ + 4-Carboxymuconolactone <=> CO2 + 3-oxoadipate-enol-lactone in the cytosol. 4-Carboxymuconolactone carboxy-lyase (EC 4.1.1.44), no gene assigned.

methylglyoxal degradation VI
- NADH + H+ + D-Lactaldehyde => NAD + (R)-1,2-Propanediol in the cytosol. (R)-Propane-1,2-diol:NAD+ oxidoreductase (EC 1.1.1.77), no gene assigned.

L-cysteine degradation III
- HCN + Mercaptopyruvate <=> Pyruvate + H+ + Thiocyanate in the cytosol. 3-mercaptopyruvate:cyanide sulfurtransferase (EC 2.8.1.2), no gene assigned.

superpathway of seleno-compound metabolism
- O-Acetyl-L-serine + Selenide <=> Acetate + H+ + Selenocysteine in the cytosol. O3-Acetyl-L-serine acetate-lyase (adding hydrogen sulfide) (EC 2.5.1.47), no gene assigned.

lactose degradation II
- H2O + 3-Ketolactose => beta-D-Glucose + 3-Keto-beta-D-galactose in the cytosol. 3-Ketolactose galactohydrolase (EC 3.2.1.23), no gene assigned.

Tyrosine metabolism
- NADH + H+ + 3,4-Dihydroxymandelaldehyde => NAD + 3,4-Dihydroxyphenylethyleneglycol in the cytosol. 3,4-Dihydroxyphenylethyleneglycol:NAD+ oxidoreductase (EC 1.1.1.1), no gene assigned.

Phenylpropanoid biosynthesis
- H2O + beta-D-Glucosyl-2-coumarinate => D-Glucose + 2-Coumarinate in the cytosol. beta-D-Glucosyl-2-coumarinate glucohydrolase (EC 3.2.1.21), no gene assigned.
- S-Adenosyl-L-methionine + 5-Hydroxyferuloyl-CoA <=> S-Adenosyl-homocysteine + H+ + Sinapoyl-CoA in the cytosol. S-adenosyl-L-methionine:caffeoyl-CoA 3-O-methyltransferase (EC 2.1.1.104), no gene assigned.

Styrene degradation
- H2O + Acrylamide => NH3 + Acrylate in the cytosol. AMID5 (EC 3.5.1.4), no gene assigned.
- NH3 + PACT => 2 H2O + H+ + Benzyl cyanide in the cytosol. phenylacetonitrile aminohydrolase (EC 3.5.5.1), no gene assigned.

poly(ribitol phosphate) wall teichoic acid biosynthesis I (B. subtilis)
- UDP-N-acetyl-D-mannosamine + Undecaprenyl diphospho N-acetyl-glucosamine <=> UDP + N-Acetyl-beta-D-mannosaminyl-1,4-N-acetyl-D- glucosaminyldiphosphoundecaprenol in the cytosol. UDP-N-acetyl-D-mannosamine:N-acetyl-beta-D- (EC 2.4.1.187), no gene assigned.

Butirosin and neomycin biosynthesis
- NADH + FMN + H+ => NAD + FMNH2 in the cytosol. FMNH2:NAD+ oxidoreductase (EC 1.5.1.29), no gene assigned.
- NADPH + FMN + H+ => NADP + FMNH2 in the cytosol. FMNH2:NADP+ oxidoreductase (EC 1.5.1.29), no gene assigned.

Biosynthesis of ansamycins
- ribose-5-phosphate + Aminofructose 6-phosphate => Sedoheptulose7-phosphate + Iminoerythrose 4-phosphate in the cytosol. sedoheptulose-7-phosphate:D-glyceraldehyde-3-phosphate (EC 2.2.1.1), no gene assigned.

Naphthalene degradation
- NADH + H+ + 1-Naphthaldehyde => NAD + 1-Naphthalenemethanol in the cytosol. alcohol:NAD+ oxidoreductase (EC 1.1.1.1), no gene assigned.
- NADH + H+ + 2-Naphthaldehyde => NAD + (2-Naphthyl)methanol in the cytosol. alcohol:NAD+ oxidoreductase (EC 1.1.1.1), no gene assigned.

Arachidonic acid metabolism
- 2 GSH + 5(S)-HPETE => H2O + Oxidized glutathione + 5-HETE in the cytosol. Glutathione: 5-HPETE oxidoreductase (EC 1.11.1.9), no gene assigned.
- 2 GSH + 15(S)-HPETE => H2O + Oxidized glutathione + 15(S)-HETE in the cytosol. Glutathione: 15-HPETE oxidoreductase (EC 1.11.1.9), no gene assigned.

adenosylcobalamin biosynthesis II (aerobic)
- S-Adenosyl-homocysteine + H+ + Precorrin 2 => S-Adenosyl-L-methionine + Precorrin 1 in the cytosol. S-adenosyl-L-methionine:precorrin-1 C-methyltransferase (EC 2.1.1.107), no gene assigned.
- S-Adenosyl-homocysteine + H+ + Precorrin 1 => S-Adenosyl-L-methionine + UroporphyrinogenIII in the cytosol. S-adenosyl-L-methionine:uroporphyrinogen-III C-methyltransferase (EC 2.1.1.107), no gene assigned.

glycine betaine biosynthesis IV (from glycine)
- S-Adenosyl-L-methionine + Sarcosine => S-Adenosyl-homocysteine + H+ + Dimethylglycine in the cytosol. S-adenosyl-L-methionine:sarcosine N-methyltransferase (EC 2.1.1.156, 2.1.1.157), no gene assigned.
- S-Adenosyl-homocysteine + H+ + BET => S-Adenosyl-L-methionine + Dimethylglycine in the cytosol. S-adenosyl-L-methionine:N,N-dimethylglycine N-methyltransferase (EC 2.1.1.157), no gene assigned.

long-chain fatty acid activation
- ATP + CoA + H+ + Myristic acid => PPi + AMP + Myristoyl-CoA in the cytosol. fatty-acid--CoA ligase (tetradecanoate) (EC 6.2.1.3), no gene assigned.

N-Glycan biosynthesis
- GDP-mannose + Dolichyl phosphate <=> GDP + Dolichyl phosphate D-mannose in the cytosol. GDPmannose:dolichyl-phosphate O-beta-D-mannosyltransferase (EC 2.4.1.83), no gene assigned.

Ether lipid metabolism
- Acyl-CoA + 1-Alkyl-sn-glycero-3-phosphate => CoA + 2-Acyl-1-alkyl-sn-glycero-3-phosphate in the cytosol. Acetyl-CoA:1-alkyl-sn-glycero-3-phosphate 2-O-acetyltransferase (EC 2.3.1.51), no gene assigned.

Glycosphingolipid biosynthesis - ganglio series
- H2O + GM2 => N-Acetyl-D-chondrosamine + GM3 in the cytosol. N-Acetyl-D-galactosaminyl-(N-acetylneuraminyl)-D-galactosyl-D- (EC 3.2.1.52), no gene assigned.

Penicillin and cephalosporin biosynthesis
- H2O + Penam => H+ + Penicilloic acid in the cytosol. Penicillin hydrolase (EC 3.5.2.6), no gene assigned.

vancomycin resistance I
- H2O + Ala-Ala <=> 2 D-Alanine in the cytosol. D-Ala-D-Ala dipeptidase (EC 3.4.13.22, 3.4.17.14), no gene assigned.

Ascorbate and aldarate metabolism
- L-Ascorbate + H+ + Protein N-pros-phosphohistidine => Protein histidine + L-Ascorbate 6-phosphate in the cytosol. rxn07486 (EC 2.7.1.69), no gene assigned.
- H2O + L-Ascorbate 6-phosphate => 3-keto-L-gulonate-6-phosphate in the cytosol. L-ascorbate 6-phosphate lactonase (EC 3.1.1.-), no gene assigned.

Biosynthesis of unsaturated fatty acids
- NADPH + H+ + 3-Oxostearoyl-CoA => NADP + 3-Hydroxystearoyl-CoA in the cytosol. rxn07573 (EC 1.1.1.-), no gene assigned.

enterobacterial common antigen biosynthesis
- UDP-N-acetylglucosamine + Undecaprenylphosphate <=> UMP + Undecaprenyl diphospho N-acetyl-glucosamine in the cytosol. UDP-N-acetylglucosamine:undecaprenylphosphate N-acetylglucosamine -1-phosphate transferase (EC 2.7.8.33), no gene assigned.

superpathway of fatty acid biosynthesis II (plant)
- NADH + H+ + (2E)-Hexadecenoyl-[acp] => NAD + Palmitoyl-ACP in the cytosol. enoyl-[acyl-carrier-protein] reductase (NADH) (n-C16:0) (EC 1.3.1.9), no gene assigned.

superpathway of branched chain amino acid biosynthesis
- NADPH + H+ + 2-Aceto-2-hydroxybutanoate => NADP + 2,3-Dihydroxy-3-methylvalerate in the cytosol. ketol-acid reductoisomerase (2-Acetolactate) (EC 1.1.1.86), no gene assigned.

superpathway of phospholipid biosynthesis I (bacteria)
- Glycerol-3-phosphate + strcoa => CoA + 1-octadecanoyl-sn-glycerol 3-phosphate in the cytosol. stearoyl-glycerol-3-phosphate O-acyltransferase (EC 2.3.1.15), no gene assigned.

sulfide oxidation III (persulfide dioxygenase)
- H2O + O2 + S-Sulfanylglutathione => GSH + Sulfite in the cytosol. S-sulfanylglutathione:oxygen oxidoreductase (EC 1.13.11.18), no gene assigned.

Chloroalkane and chloroalkene degradation
- NAD + trans-3-Chloro-2-propene-1-ol <=> NADH + H+ + 3-Chloroallyl aldehyde in the cytosol. trans-3-Chloro-2-propene-1-ol:NAD+ oxidoreductase (EC 1.1.1.1), no gene assigned.
- NAD + cis-3-Chloro-2-propene-1-ol <=> NADH + H+ + cis-3-Chloroallyl aldehyde in the cytosol. cis-3-Chloro-2-propene-1-ol:NAD+ oxidoreductase (EC 1.1.1.1), no gene assigned.

ketogluconate metabolism
- NADP + L-Sorbosonate <=> NADPH + H+ + 2,5-diketo-D-gluconate in the cytosol. 2-dehydro-L-idonate:NADP+ 5-oxidoreductase (EC 1.1.1.274), no gene assigned.

ATP biosynthesis
- ADP [cytosol] + Phosphate [cytosol] + 4 H+ [extracellularC] => H2O [cytosol] + ATP [cytosol] + 3 H+ [cytosol]. ATP synthase (four protons for one ATP) (periplasm) (EC 3.6.3.14, 7.1.2.2), no gene assigned.

L-leucine degradation I
- ADP + Phosphate + Isovaleryl-CoA => ATP + CoA + Isovaleric acid in the cytosol. 4-Methyl-2-oxopentanoate:NAD+ oxidoreductase (EC 1.2.1.25), no gene assigned.